Nucleotide excision repair - Dechloromonas sp. HYN0024
KEGG pathway dey03420
Organism: Dechloromonas sp. HYN0024 (Prokaryotes > Bacteria > Betaproteobacteria > Dechloromonas)
Projected from a reference pathway through KEGG orthologs, so not all of it need apply to this organism.
Class: Genetic Information Processing > Replication and repair

[Genes]
mfd (HYN24_06835): transcription-repair coupling factor [K03723; EC 5.6.2.4]
uvrA (HYN24_02065): excinuclease ABC subunit UvrA [K03701]
uvrB (HYN24_07055): excinuclease ABC subunit UvrB [K03702]
uvrC (HYN24_07230): excinuclease ABC subunit UvrC [K03703]
HYN24_02325: DNA helicase II [K03657; EC 5.6.2.4]
HYN24_00825: DNA polymerase I [K02335; EC 2.7.7.7]
ligA (HYN24_08655): NAD-dependent DNA ligase LigA [K01972; EC 6.5.1.2]
